Organism: Rattus norvegicus (translated from human by orthology)

Regulation collected from pathway and interaction resources:
1. Hsp90b1 (Endoplasmin) acts on [this gene product] [CellTalkDB, Fantom5, HPRD, InnateDB, iTALK; PMID 32196115, 11584270]
2. A0A8I6AMG2 acts on [this gene product] [CellTalkDB, EMBRACE, Fantom5, STRING, Wang, iTALK; PMID 32196115]
3. Cd14 (Monocyte differentiation antigen CD14) activates [this gene product] [CellTalkDB, Wang; PMID 15714590]
4. Vcan acts on [this gene product] [CellTalkDB, Fantom5, STRING, Wang, iTALK; PMID 32196115]
5. Atf2 (Cyclic AMP-dependent transcription factor ATF-2) induces transcription of [this gene product] [ExTRI, NTNU.Curated; PMID 17664270]
6. Foxp3 regulates transcription of [this gene product] [HTRIdb; PMID 20554955]
7. Jun (Transcription factor Jun) induces transcription of [this gene product] [ExTRI, NTNU.Curated; PMID 17664270]
8. Jund (Transcription factor JunD) induces transcription of [this gene product] [ENCODE-distal, ExTRI, NTNU.Curated; PMID 17664270]
9. Binding partners, no direction known: A6JYJ6 [Cui2007, InnateDB, Wang; PMID 19717524, 22673208]; Dhx36 [HPRD, InnateDB; PMID 16482509]; Hspd1 [HPRD, InnateDB; PMID 16482509]; Myd88 [Cui2007, InnateDB, Wang; PMID 19717524, 22673208]; Tlr10 [HINT, HPMR, HPRD, InnateDB; PMID 15728506, 23155421]; Tlr2 [Cui2007, HINT, HPMR, HPRD, InnateDB, KEGG, Macrophage, Wang; PMID 12077222, 16848791, 17889651, 23155421, 16455995, 20348427, 22673208]; Tlr6 [HINT, HPMR; PMID 23155421, 33961781, 16455995]; Trap1 [HPRD, InnateDB; PMID 16482509]

Target: Tlr1
Identifier: E9PTL5